Protein homeostasis > ubiquitin-proteasome system > ubiquitin-fold protein conjugation > ubiquitin conjugation (ubiquitylation) > ubiquitin-ligase E3 activities > RING-domain E3 ligase activities > RING-H2-class ligase activities > BTL-subclass ligase
Miscanthus sinensis, MapMan bin assignment (PLAZA 5.0)

Identifier: 19.2.2.1.4.3.3.2
Parent bin: Protein homeostasis > ubiquitin-proteasome system > ubiquitin-fold protein conjugation > ubiquitin conjugation (ubiquitylation) > ubiquitin-ligase E3 activities > RING-domain E3 ligase activities > RING-H2-class ligase activities

Genes assigned to this bin (16):
- Misin16G179300
- Misin06G287200
- Misin02G357800
- Misin17G179700
- Misin06G293400
- Misin01G194800
- Misin01G032600
- MisinT264000
- Misin01G352300
- Misin02G348700
- Misin05G128500
- Misin02G186900
- Misin02G411000
- MisinT022800
- Misin01G402500
- MisinT112100
